Organism: Zea mays P39
Source: MaizeGDB_E2P2_P39 E2P2 pathway table (computationally predicted pathway/genome database)

Reactions in order:
1. geranylgeranyl diphosphate + 5 3-methylbut-3-en-1-yl diphosphate => all-trans-nonaprenyl diphosphate + 5 diphosphate (EC 2.5.1.85)
   enzyme: all-trans-nonaprenyl-diphosphate synthase [geranylgeranyl-diphosphate specific], encoded by Zm00040ab316170

Genes (1): Zm00040ab316170

This is the pathway nonaprenyl diphosphate biosynthesis II

Identifier: PWY-6520
Synonyms: solanesyl diphosphate biosynthesis; solanesyl pyrophosphate biosynthesis
Pathway class: Polyprenyl Biosynthesis
Linked pathways: (2E,6E)-farnesyl diphosphate -> trans, trans-farnesyl diphosphate biosynthesis
Evidence in the reference record: computational

Summary (from the reference record of this pathway):
Isoprenoids are among the most diverse and widely distributed natural compounds. They include both essential products (sterols, quinones, prenylated proteins, chlorophylls) and secondary metabolites (plant terpenoids and hormones) [PMID 15024605]. In this pathway all-trans-geranyl-geranyl diphosphate and multiple units of isopentenyl diphosphate (IPP) undergo a series of polymerizations to form a polyisoprenoid chain of nine units, known as all-trans-nonaprenyl diphosphate or solanesyl diphosphate. In most organisms, the enzyme that adds the isoprenyl units to form all-trans-nonaprenyl diphosphate prefers geranyl diphosphate, as described in nonaprenyl diphosphate biosynthesis I. However, the enzymes found in Arabidopsis thaliana were shown to prefer all-trans-geranyl-geranyl diphosphate [PMID 12437513]. Additional isoprenoid units are added to a maximal length that is determined by the specific synthase. Most organisms generate polyprenyl chains of predominantly one length. Once completed, the polyprenyl chain is incorporated into other molecules, such as quinones. However, the enzyme that attaches the polyprenyl chain to the quinone precursor molecule does not have a preference towards a particular length. Thus, the length of the polyprenyl chain in the mature quinone molecule is determined by the predominant polyprenyl diphosphate synthase enzyme of the organism. Quinones with nine isoprenyl units in the side chains are very common. They are the predominant form of plastoquinones, found in green plants and cyanobacteria, and are the major quinones in some large Gram-negative and Gram-positive genera, including the Pseudomonads and the Streptococci. Nine-isoprenyl quinones are also found in many animals, including the rat. Arabidopsis thaliana col possesses two alleles of solanesyl diphosphate synthases - SPS2 supplies the precursor of the plastoquinone side-chain, while SPS1 contributes to the biosynthesis of the ubiquinone side-chain [PMID 15784989]. A third view of the pathway (PWY-5805-ARA) shows FPP as the starting compound and explicitly depicts the intermediate compounds.
